Organism: Pseudomonas cavernae. Proteins placed by automatic annotation (unreviewed entries).

Sub-pathway: glutaryl-CoA from L-lysine
Step 6 of 6: dihydrolipoyllysine-residue succinyltransferase (EC 2.3.1.61). Genes: odhB (D3880_13665, A0A385Z3J0)
  N(6)-[(R)-dihydrolipoyl]-L-lysyl-[protein] + succinyl-CoA = N(6)-[(R)-S(8)-succinyldihydrolipoyl]-L-lysyl-[protein] + CoA [RHEA:15213]

Pathway: L-lysine degradation via saccharopine pathway (amino-acid degradation) in Pseudomonas cavernae.
